Pathway: Inositol phosphate metabolism - Halomonas piscis
KEGG pathway hpis00562
Organism: Halomonas piscis (Prokaryotes > Bacteria > other Gammaproteobacteria > Halomonas)
Derived from the reference map by orthology, which does not show that the pathway is active here.
Class: Metabolism > Carbohydrate metabolism

## Reactions
  1D-myo-Inositol 3-phosphate => myo-Inositol. 1D-myo-Inositol 3-phosphate + H2O <=> myo-Inositol + Orthophosphate (R01187, EC 3.1.3.25). Catalysed by myo-inositol-1(or 4)-monophosphatase: P1P91_00875, P1P91_04150.
  Inositol 1-phosphate => myo-Inositol. Inositol 1-phosphate + H2O <=> myo-Inositol + Orthophosphate (R01185, EC 3.1.3.25). Catalysed by myo-inositol-1(or 4)-monophosphatase: P1P91_00875, P1P91_04150.
  Glycerone phosphate => D-Glyceraldehyde 3-phosphate. D-Glyceraldehyde 3-phosphate <=> Glycerone phosphate (R01015, EC 5.3.1.1). Catalysed by triosephosphate isomerase (TIM): tpiA (P1P91_02835).
  myo-Inositol 4-phosphate => myo-Inositol. myo-Inositol 4-phosphate + H2O <=> myo-Inositol + Orthophosphate (R01186, EC 3.1.3.25). Catalysed by myo-inositol-1(or 4)-monophosphatase: P1P91_00875, P1P91_04150.
